N-acetylneuraminate degradation in Biostraticola tofi

Class: Amino-sugar metabolism. Proteins placed by automatic annotation (unreviewed entries).

Sub-pathway: D-fructose 6-phosphate from N-acetylneuraminate
Step 5 of 5: glucosamine-6-phosphate deaminase (EC 3.5.99.6). Genes: nagB (EDC52_10367, A0A4R3YXR5)
  alpha-D-glucosamine 6-phosphate + H2O = beta-D-fructose 6-phosphate + NH4(+) [RHEA:12172]
